Organism: Oryza sativa Japonica Group

Receptors in cell-cell communication lists:
1. C7J409: listed by PlantPhoneDB; from orthologs
2. Os01g0364100: listed by PlantPhoneDB; from orthologs
3. Os02g0111600: listed by PlantPhoneDB; from orthologs
4. Os02g0807800: listed by PlantPhoneDB; from orthologs
5. Os03g0225700: listed by PlantPhoneDB; from orthologs
6. Os06g0170100: listed by PlantPhoneDB; from orthologs
7. Os06g0705200: listed by PlantPhoneDB; from orthologs
8. Os09g0561600: listed by PlantPhoneDB; from orthologs
9. Os09g0562600: listed by PlantPhoneDB; from orthologs
10. Q0DJ78: listed by PlantPhoneDB; from orthologs
11. Q0J111: listed by PlantPhoneDB; from orthologs
12. Q0J4N7: listed by PlantPhoneDB; from orthologs
13. Q0J9H6: listed by PlantPhoneDB; from orthologs
14. Q5VSC1: listed by PlantPhoneDB; from orthologs
15. Q5W6V9: listed by PlantPhoneDB; from orthologs
16. Q5Z8A9: listed by PlantPhoneDB; from orthologs
17. Q5Z8U0: listed by PlantPhoneDB; from orthologs
18. Q653C0: listed by PlantPhoneDB; from orthologs
19. Q653D0: listed by PlantPhoneDB; from orthologs
20. Q653D1: listed by PlantPhoneDB; from orthologs
21. Q6K1S9: listed by PlantPhoneDB; from orthologs
22. Q6K4J3: listed by PlantPhoneDB; from orthologs
23. Q6Z8Y6: listed by PlantPhoneDB; from orthologs
24. Q6ZK05: listed by PlantPhoneDB; from orthologs
25. Q6ZK06: listed by PlantPhoneDB; from orthologs
26. Q7XKV8: listed by PlantPhoneDB; from orthologs
27. Q7XMP2: listed by PlantPhoneDB; from orthologs
28. Q84SY9: listed by PlantPhoneDB; from orthologs

Ligand: Os08g0505900